AGORA2 Solobacterium moorei DSM 22971: Arginine and proline metabolism
Organism: Solobacterium moorei DSM 22971
11 reactions and 11 genes.

1. Arginine deiminase (ARGDA), EC 3.5.3.6
   L-arginine + Water -> L-citrulline + Ammonium  (cytosol)
   Genes: g.207281.CDS.1872 or g.207281.CDS.1872

2. Carbamate kinase (CBMKr), EC 2.7.2.2
   ATP + Carbon dioxide + Ammonium <-> ADP + Carbamoyl phosphate + 2 proton  (cytosol)
   Genes: g.207281.CDS.1073

3. L-Erythro-4-Hydroxyglutamate:2-Oxoglutarate Aminotransferase (EHGLAT), EC 2.6.1.1
   2-Oxoglutarate + erythro-4-hydroxy-L-glutamate(1-) -> 4-hydroxy-2-oxoglutarate(2-) + L-glutamate  (cytosol)
   Genes: g.207281.CDS.1276 or g.207281.CDS.128 or g.207281.CDS.2191

4. 2-dehydro-3-deoxy-phosphogluconate aldolase (DDPGA), EC 4.1.2.14
   4-hydroxy-2-oxoglutarate(2-) <-> glyoxylate + Pyruvate  (cytosol)
   Genes: ((g.207281.CDS.950 or g.207281.CDS.58 or g.207281.CDS.1977) and (g.207281.CDS.58 or g.207281.CDS.1977 or g.207281.CDS.950)) or (g.207281.CDS.1977 or g.207281.CDS.58 or g.207281.CDS.950)

5. gamma-glutamyl-gamma aminobutyric acid dehydrogenase (GGGABADr), EC 1.2.1.-
   gamma-glutamyl-gamma-butyraldehyde + Water + Nicotinamide adenine dinucleotide phosphate <-> gamma-glutamyl-gamma aminobutyric acid + 2 proton + Nicotinamide adenine dinucleotide phosphate - reduced  (cytosol)
   Genes: g.207281.CDS.1149

6. Gamma-glutamyl-gamma aminobutyric acid dehydrogenase, NAD (GGGABARr), EC 1.2.1.-
   gamma-glutamyl-gamma-butyraldehyde + Water + Nicotinamide adenine dinucleotide <-> gamma-glutamyl-gamma aminobutyric acid + 2 proton + Nicotinamide adenine dinucleotide - reduced  (cytosol)
   Genes: g.207281.CDS.1149

7. methylthioadenosine nucleosidase (MTAN), EC 3.2.2.16
   5-Methylthioadenosine + Water -> 5-Methylthio-D-ribose + Adenine  (cytosol)
   Genes: g.207281.CDS.119 and g.207281.CDS.119

8. ornithine transaminase (ORNTA), EC 2.6.1.13
   2-Oxoglutarate + Ornithine -> L-Glutamate 5-semialdehyde + L-glutamate  (cytosol)

9. Succinylarginine dihydrolase (SADH), EC 2.6.1.69
   2 Water + 2 proton + N2-Succinyl-L-arginine -> Carbon dioxide + 2 Ammonium + N2-Succinyl-L-ornithine  (cytosol)
   Genes: g.207281.CDS.1872

10. Spermidine acetyltransferase (SPMDAT1), EC 2.3.1.57
   Acetyl-CoA + Spermidine -> N(1)-acetylspermidinium(2+) + Coenzyme A + proton  (cytosol)
   Genes: g.207281.CDS.127

11. Spermidine acetyltransferase (N8) (SPMDAT2), EC 2.3.1.57, 2.6.1.29
   Acetyl-CoA + Spermidine -> Coenzyme A + proton + N(8)-acetylspermidinium(2+)  (cytosol)
   Genes: g.207281.CDS.127

Genes: g.207281.CDS.1872, g.207281.CDS.1073, g.207281.CDS.950, g.207281.CDS.58, g.207281.CDS.1977, g.207281.CDS.1276, g.207281.CDS.128, g.207281.CDS.2191, g.207281.CDS.1149, g.207281.CDS.119, g.207281.CDS.127